Organism: Salimicrobium jeotgali. Proteins placed by automatic annotation (unreviewed entries).

Sub-pathway: phenylpyruvate from prephenate
Step 1 of 1: prephenate dehydratase (EC 4.2.1.51). Genes: pheA (MJ3_04414, K2H955)
  prephenate + H(+) = 3-phenylpyruvate + CO2 + H2O [RHEA:21648]

Pathway: L-phenylalanine biosynthesis (amino-acid biosynthesis) in Salimicrobium jeotgali.
